Clusters of the STRING functional association network
Organism: Corchorus olitorius

Mixed, incl. Membrane-associated kinase regulator 6, and Plant calmodulin-binding domain: COLO4_37161, COLO4_37160, COLO4_36713, COLO4_30256, COLO4_25959, COLO4_22551, COLO4_21376
Mixed, incl. Symplekin C-terminal, and Glucose catabolic process: COLO4_35342, COLO4_34576, COLO4_23829, COLO4_18185, COLO4_15321
Mixed, incl. K-box region, and Heme oxygenase: COLO4_37838, COLO4_35358, COLO4_35239, COLO4_32384, COLO4_32007, COLO4_29200, COLO4_28998, COLO4_26463, COLO4_22662, COLO4_21625, COLO4_15372, COLO4_07490, COLO4_04521
Mixed, incl. Negative regulation of brassinosteroid mediated signaling pathway, and PORR family: COLO4_37838, COLO4_32384, COLO4_29200, COLO4_28998, COLO4_22662, COLO4_07490
Mixed, incl. Heme oxygenase, and Cyclic phosphodiesterase: COLO4_35358, COLO4_32007, COLO4_26463, COLO4_21625, COLO4_15372
Mixed, incl. Mini-chromosome maintenance replisome factor, and Protein BPS1, chloroplastic: COLO4_33982, COLO4_19455, COLO4_18099, COLO4_12441, COLO4_11560, COLO4_03996
Mostly uncharacterized, incl. CorA, transmembrane region, and Kinetochore assembly: COLO4_35262, COLO4_33816, COLO4_25727, COLO4_25126, COLO4_24933, COLO4_24934, COLO4_23229, COLO4_20773, COLO4_18474, COLO4_17467, COLO4_15963, COLO4_12929, COLO4_11178, COLO4_08656, COLO4_08451, COLO4_07487, COLO4_07486
Mixed, incl. Kinetochore assembly, and Magnesium ion transport: COLO4_33816, COLO4_25727, COLO4_25126, COLO4_24934, COLO4_23229, COLO4_20773, COLO4_17467, COLO4_12929, COLO4_11178, COLO4_08656, COLO4_07487, COLO4_07486
Mixed, incl. Magnesium ion transport, and Regulation of hydrogen peroxide metabolic process: COLO4_25727, COLO4_20773, COLO4_17467, COLO4_12929, COLO4_07487, COLO4_07486
Mixed, incl. CorA, transmembrane region, and Tetratricopeptide repeat 2: COLO4_35262, COLO4_24933, COLO4_18474, COLO4_15963, COLO4_08451
Mixed, incl. Plant lipid transfer protein / seed storage protein / trypsin-alpha amylase inhibitor domain family, and Defense response to bacterium: COLO4_31846, COLO4_28120, COLO4_16431, COLO4_09632, COLO4_09131
Mostly uncharacterized, incl. Response to redox state, and Photosystem I reaction centre subunit N, chloroplastic: COLO4_34282, COLO4_32496, COLO4_29039, COLO4_27885, COLO4_26846, COLO4_23463, COLO4_21480, COLO4_21402, COLO4_21162, COLO4_21166, COLO4_17147, COLO4_17015, COLO4_12732, COLO4_12432, COLO4_09993
Mixed, incl. Response to redox state, and Photosystem I reaction centre subunit N, chloroplastic: COLO4_34282, COLO4_32496, COLO4_29039, COLO4_27885, COLO4_23463, COLO4_21480, COLO4_21402, COLO4_21162, COLO4_21166, COLO4_17147
Mixed, incl. Response to redox state, and DVL family: COLO4_23463, COLO4_21402, COLO4_21162, COLO4_21166, COLO4_17147
Mixed, incl. ELM2 domain, and Mitochondrial termination factor repeats: COLO4_26846, COLO4_17015, COLO4_12732, COLO4_12432, COLO4_09993
Processing of Intronless Pre-mRNAs: COLO4_31914, COLO4_31913, COLO4_30523, COLO4_29814, COLO4_28900, COLO4_28901, COLO4_28684, COLO4_28055, COLO4_25181, COLO4_24315, COLO4_21259, COLO4_14531, COLO4_14301, COLO4_14185, COLO4_04946, COLO4_04346
Mixed, incl. LETM1/MDM38-like, and Protein of unknown function DUF3754: COLO4_35357, COLO4_31481, COLO4_29664, COLO4_29665, COLO4_26371, COLO4_25930, COLO4_24825, COLO4_23085, COLO4_19351, COLO4_18589, COLO4_17250
LETM1/MDM38-like, and NFD6/NOXY2-like: COLO4_35357, COLO4_29664, COLO4_29665, COLO4_25930, COLO4_19351
Poly(A) polymerase, RNA-binding domain, and mRNA 3-end processing by stem-loop binding and cleavage: COLO4_31913, COLO4_30523, COLO4_28055, COLO4_14531, COLO4_14185, COLO4_04946
Mixed, incl. Zinc finger CCHC domain-containing protein 10, and Zinc finger protein GIS3/ZFP5/ZFP6: COLO4_37899, COLO4_30262, COLO4_26085, COLO4_14539, COLO4_11257, COLO4_04323
Mixed, incl. Kelch repeat F-box protein SAGL1-like, and Methylosome: COLO4_33880, COLO4_30938, COLO4_29662, COLO4_29661, COLO4_29473, COLO4_29300, COLO4_29087, COLO4_24234, COLO4_24001, COLO4_23092, COLO4_18972, COLO4_16495, COLO4_14397, COLO4_14249, COLO4_12813
Mixed, incl. Protein of unknown function DUF3537, and E3 ligase, CCCH-type zinc finger: COLO4_33880, COLO4_29473, COLO4_23092, COLO4_18972, COLO4_14397, COLO4_12813
Mixed, incl. Methylosome, and Protein of unknown function (DUF565): COLO4_30938, COLO4_29662, COLO4_29661, COLO4_29300, COLO4_29087, COLO4_24001, COLO4_14249
Mixed, incl. PAM2-containing protein CID1/CID2, and Zinc finger protein GIS3/ZFP5/ZFP6: COLO4_37888, COLO4_31938, COLO4_30368, COLO4_25812, COLO4_25655, COLO4_25603
Mixed, incl. Predicted membrane protein, and Transcription factor ILR3-like: COLO4_36048, COLO4_34918, COLO4_23219, COLO4_22981, COLO4_17596, COLO4_16753, COLO4_13001, COLO4_12549, COLO4_09558, COLO4_08913, COLO4_08912, COLO4_07092, COLO4_06941, COLO4_06747
Mixed, incl. Intron-encoded nuclease repeat 2, and Transcription factor ILR3-like: COLO4_17596, COLO4_16753, COLO4_13001, COLO4_08913, COLO4_06941
Predicted membrane protein, and Regulation of TP53 Degradation: COLO4_36048, COLO4_34918, COLO4_23219, COLO4_12549, COLO4_06747
Mixed, incl. BLOC complex, and Putative sodium bile acid cotransporter: COLO4_34217, COLO4_28843, COLO4_26566, COLO4_24556, COLO4_24555, COLO4_23836, COLO4_22362, COLO4_16896, COLO4_13744, COLO4_11185, COLO4_11184, COLO4_00228
BLOC complex, and Putative sodium bile acid cotransporter: COLO4_34217, COLO4_26566, COLO4_24556, COLO4_24555, COLO4_11185, COLO4_11184, COLO4_00228
Mixed, incl. LOG2-like, modified RING finger, C3HC5-type, and SecA motor DEAD: COLO4_36768, COLO4_29465, COLO4_27037, COLO4_24344, COLO4_23129, COLO4_21649, COLO4_21648, COLO4_21483, COLO4_20394, COLO4_17788, COLO4_17379, COLO4_16091, COLO4_13508, COLO4_09960, COLO4_09103, COLO4_09042, COLO4_08652, COLO4_05515
Mixed, incl. LOG2-like, modified RING finger, C3HC5-type, and SecA motor DEAD: COLO4_29465, COLO4_27037, COLO4_23129, COLO4_21649, COLO4_21648, COLO4_21483, COLO4_17379, COLO4_16091, COLO4_13508, COLO4_09960, COLO4_09103, COLO4_09042, COLO4_05515
SecA motor DEAD, and Protein translocase complex, SecE/Sec61-gamma subunit: COLO4_23129, COLO4_21483, COLO4_17379, COLO4_09103, COLO4_09042
Mixed, incl. Regulation of amine transport, and Proton-coupled neutral amino acid transporters: COLO4_29465, COLO4_21648, COLO4_16091, COLO4_09960, COLO4_05515
Outer mitochondrial membrane protein complex, and NFD6/NOXY2-like: COLO4_36768, COLO4_24344, COLO4_20394, COLO4_17788, COLO4_08652
Mostly uncharacterized, incl. Btz domain, and SEED MATURATION PROTEIN 1: COLO4_38265, COLO4_36331, COLO4_36332, COLO4_35491, COLO4_34886, COLO4_34592, COLO4_33991, COLO4_32987, COLO4_31444, COLO4_31273, COLO4_30599, COLO4_30344, COLO4_29760, COLO4_28875, COLO4_25769, COLO4_25679, COLO4_22478, COLO4_22063, COLO4_22086, COLO4_21172, COLO4_19340, COLO4_18824, COLO4_17374, COLO4_14310, COLO4_12894, COLO4_11897, COLO4_11719, COLO4_06844, COLO4_06420, COLO4_04939, COLO4_04148, COLO4_03384, COLO4_02792
Mixed, incl. C5-Branched dibasic acid metabolism, and Meiotic sister chromatid cohesion: COLO4_38265, COLO4_36331, COLO4_36332, COLO4_35491, COLO4_33991, COLO4_32987, COLO4_31444, COLO4_31273, COLO4_30599, COLO4_29760, COLO4_25769, COLO4_22063, COLO4_22086, COLO4_21172, COLO4_18824, COLO4_17374, COLO4_14310, COLO4_12894, COLO4_04939, COLO4_03384
Mixed, incl. C5-Branched dibasic acid metabolism, and Low-temperature-induced 78kDa/65kDa: COLO4_36331, COLO4_36332, COLO4_35491, COLO4_33991, COLO4_31444, COLO4_31273, COLO4_29760, COLO4_25769, COLO4_22063, COLO4_22086, COLO4_21172, COLO4_14310, COLO4_12894, COLO4_04939, COLO4_03384
Mixed, incl. Low-temperature-induced 78kDa/65kDa, and X-domain of DnaJ-containing: COLO4_35491, COLO4_31444, COLO4_14310, COLO4_12894, COLO4_03384
Mixed, incl. Protein PCF11-like, and Nucleotide hydrolase: COLO4_29814, COLO4_28901, COLO4_28684, COLO4_25181, COLO4_21259, COLO4_14301
C5-Branched dibasic acid metabolism, and Regulation of seed maturation: COLO4_36331, COLO4_36332, COLO4_31273, COLO4_25769, COLO4_21172
